Mariniplasma_anaerobium (FreilichLab/Supplementary_methanogenesis): Propanoate metabolism
Organism: Mariniplasma anaerobium
4 reactions and 3 genes.
The model file names no subsystems; reactions are grouped by the subsystem or pathway that their identifiers have in BiGG, VMH, KEGG or MetaCyc, so a group may be only a fragment of its pathway.

- 2-Hydroxybutyrate + NAD <=> 2-Oxobutyrate + NADH + H+ in the cytosol_0. 2-Hydroxybutyrate:NAD+ oxidoreductase (EC 1.1.1.27), encoded by fig_6666666_941704_peg_786.
- 2-Oxobutyrate + CoA => Formate + Propionyl-CoA in the cytosol_0. propanoyl CoA formate C propanoyltransferase (EC 2.3.1.-, 2.3.1.54), no gene assigned.
- Glycerone-phosphate => 2-Oxopropanal + Phosphate + H+ in the cytosol_0. glycerone phosphate phosphate lyase methylglyoxal forming (EC 4.2.3.3), encoded by fig_6666666_941704_peg_724.
- Propionate + ATP + H+ <=> ADP + Propionyl phosphate in the cytosol_0. ATP propanoate phosphotransferase (EC 2.7.2.1, 2.7.2.15), encoded by fig_6666666_941704_peg_1086.